Organism: Asbolus verrucosus. Proteins placed by automatic annotation (unreviewed entries).

Other members. Genes: BDFB_000289 (A0A482V8R9)

Pathway: protein lipoylation via exogenous pathway (protein modification) in Asbolus verrucosus.
